jasmonic acid biosynthesis

Organism: Cajanus Cajan
Source: PigeonpeaCyc enzyme list, placed on PMN pathways by enzyme name (computationally predicted pathway/genome database)

Reaction steps:
1. dioxygen + α-linolenate => 13(S)-HPOTE (EC 1.13.11.12; RXN-1321)
   enzyme: linolenate 13S-lipoxygenase, encoded by CAJAN_19929.1, CAJAN_20034.1, CAJAN_24301.1, CAJAN_42248.1, CAJAN_42249.1, CAJAN_11005.1, CAJAN_23743.1, CAJAN_27693.1, CAJAN_16970.1, CAJAN_44133.1, CAJAN_21236.1, CAJAN_21238.1
2. 13(S)-HPOTE => H2O + (9Z,13S,15Z)-12,13-epoxyoctadeca-9,11,15-trienoate (EC 4.2.1.92; RXN1F-19)
   enzyme: allene oxide synthase, encoded by CAJAN_41295.1, CAJAN_11472.1, CAJAN_11943.1, CAJAN_35065.1
3. (9Z,13S,15Z)-12,13-epoxyoctadeca-9,11,15-trienoate => 12-oxo-cis-10,15-phytodienoate (EC 5.3.99.6; ALLENE-OXIDE-CYCLASE-RXN)
   enzyme: allene oxide cyclase, encoded by CAJAN_18888.1, CAJAN_11472.1, CAJAN_11943.1, CAJAN_02370.1, CAJAN_43312.1
4. H+ + NADPH + 12-oxo-cis-10,15-phytodienoate => NADP+ + 3-oxo-2-(cis-2'-pentenyl)-cyclopentane-1-octanoate (EC 1.3.1.42; 12-OXOPHYTODIENOATE-REDUCTASE-RXN)
   enzyme: 12-oxophytodienoate reductase, encoded by CAJAN_47745.1, CAJAN_18926.1, CAJAN_09637.1, CAJAN_11123.1, CAJAN_11124.1, CAJAN_45490.1, CAJAN_48026.1, CAJAN_24111.1, CAJAN_47395.1, CAJAN_04015.1, CAJAN_04029.1, CAJAN_04030.1
5. 3-oxo-2-(cis-2'-pentenyl)-cyclopentane-1-octanoate + coenzyme A + ATP => 3-oxo-2-(cis-2'-pentenyl)-cyclopentane-1-octanoyl-CoA + AMP + diphosphate (EC 6.2.1; RXN-10695)
   enzyme: 3-oxo-2-(2'-[Z]-pentenyl)cyclopentane-1-octanoate CoA ligase, encoded by CAJAN_39023.1, CAJAN_39028.1, CAJAN_08486.1, CAJAN_11142.1, CAJAN_22425.1, CAJAN_00590.1, CAJAN_47594.1, CAJAN_21571.1
6. 3-oxo-2-(cis-2'-pentenyl)-cyclopentane-1-octanoyl-CoA + dioxygen => 3-oxo-2-(cis-2'-pentenyl)-cyclopentane-1-(E-octa-2-enoyl)-CoA + hydrogen peroxide (EC 1.3.3.6; RXN-10696)
   enzyme: fatty-acyl coenzyme A oxidase, encoded by CAJAN_13062.1, CAJAN_01595.1
7. 3-oxo-2-(cis-2'-pentenyl)-cyclopentane-1-(E-octa-2-enoyl)-CoA + H2O => 3-oxo-2-(cis-2'-pentenyl)-cyclopentane-1-(3R-hydroxyoctanoyl)-CoA (EC 4.2.1.17; RXN-10697)
   no enzyme is linked to this step in the database
8. NAD+ + 3-oxo-2-(cis-2'-pentenyl)-cyclopentane-1-(3R-hydroxyoctanoyl)-CoA => NADH + H+ + 3-oxo-2-(cis-2'-pentenyl)-cyclopentane-1-(3-oxooctanoyl)-CoA (EC 1.1.1.35; RXN-10698)
   no enzyme is linked to this step in the database
9. 3-oxo-2-(cis-2'-pentenyl)-cyclopentane-1-(3-oxooctanoyl)-CoA + coenzyme A => 3-oxo-2-(cis-2'-pentenyl)-cyclopentane-1-hexanoyl-CoA + acetyl-CoA (EC 2.3.1.16; RXN-10699)
   no enzyme is linked to this step in the database
10. 3-oxo-2-(cis-2'-pentenyl)-cyclopentane-1-hexanoyl-CoA + dioxygen => 3-oxo-2-(cis-2'-pentenyl)-cyclopentane-1-(E-hexa-2-enoyl)-CoA + hydrogen peroxide (EC 1.3.3.6; RXN-10706)
   enzyme: fatty-acyl coenzyme A oxidase, encoded by CAJAN_13062.1, CAJAN_01595.1
11. 3-oxo-2-(cis-2'-pentenyl)-cyclopentane-1-(E-hexa-2-enoyl)-CoA + H2O => 3-oxo-2-(cis-2'-pentenyl)-cyclopentane-1-(3R-hydroxyhexanoyl)-CoA (EC 4.2.1.17; RXN-10704)
   no enzyme is linked to this step in the database
12. NAD+ + 3-oxo-2-(cis-2'-pentenyl)-cyclopentane-1-(3R-hydroxyhexanoyl)-CoA => NADH + H+ + 3-oxo-2-(cis-2'-pentenyl)-cyclopentane-1-(3-oxohexanoyl)-CoA (EC 1.1.1.35; RXN-10702)
   no enzyme is linked to this step in the database
13. 3-oxo-2-(cis-2'-pentenyl)-cyclopentane-1-(3-oxohexanoyl)-CoA + coenzyme A => 3-oxo-2-(cis-2'-pentenyl)-cyclopentane-1-butanoyl-CoA + acetyl-CoA (EC 2.3.1.16; RXN-10700)
   no enzyme is linked to this step in the database
14. 3-oxo-2-(cis-2'-pentenyl)-cyclopentane-1-butanoyl-CoA + dioxygen => 3-oxo-2-(cis-2'-pentenyl)-cyclopentane-1-(E-buta-2-enoyl)-CoA + hydrogen peroxide (EC 1.3.3.6; RXN-10707)
   no enzyme is linked to this step in the database
15. 3-oxo-2-(cis-2'-pentenyl)-cyclopentane-1-(E-buta-2-enoyl)-CoA + H2O => 3-oxo-2-(cis-2'-pentenyl)-cyclopentane-1-(3R-hydroxybutanoyl)-CoA (EC 4.2.1.17; RXN-10705)
   no enzyme is linked to this step in the database
16. NAD+ + 3-oxo-2-(cis-2'-pentenyl)-cyclopentane-1-(3R-hydroxybutanoyl)-CoA => NADH + H+ + 3-oxo-2-(cis-2'-pentenyl)-cyclopentane-1-(3-oxobutanoyl)-CoA (EC 1.1.1.35; RXN-10703)
   no enzyme is linked to this step in the database
17. 3-oxo-2-(cis-2'-pentenyl)-cyclopentane-1-(3-oxobutanoyl)-CoA + coenzyme A => (+)-7-epi-jasmonoyl-CoA + acetyl-CoA (EC 2.3.1.16; RXN-10701)
   no enzyme is linked to this step in the database
18. (+)-7-epi-jasmonoyl-CoA + H2O => H+ + (+)-7-epi-jasmonate + coenzyme A (EC 3.1.2.20; RXN-10708)
   no enzyme is linked to this step in the database
19. (+)-7-epi-jasmonate <=> (-)-jasmonate (RXN-745; spontaneous)

Genes (41): CAJAN_19929.1, CAJAN_20034.1, CAJAN_24301.1, CAJAN_42248.1, CAJAN_42249.1, CAJAN_11005.1, CAJAN_23743.1, CAJAN_27693.1, CAJAN_16970.1, CAJAN_44133.1, CAJAN_21236.1, CAJAN_21238.1, CAJAN_41295.1, CAJAN_11472.1, CAJAN_11943.1, CAJAN_35065.1, CAJAN_18888.1, CAJAN_02370.1, CAJAN_43312.1, CAJAN_47745.1, CAJAN_18926.1, CAJAN_09637.1, CAJAN_11123.1, CAJAN_11124.1, CAJAN_45490.1, CAJAN_48026.1, CAJAN_24111.1, CAJAN_47395.1, CAJAN_04015.1, CAJAN_04029.1, CAJAN_04030.1, CAJAN_39023.1, CAJAN_39028.1, CAJAN_08486.1, CAJAN_11142.1, CAJAN_22425.1, CAJAN_00590.1, CAJAN_47594.1, CAJAN_21571.1, CAJAN_13062.1, CAJAN_01595.1

Identifier: PWY-735
Synonyms: jasmonate biosynthesis
Pathway class: Jasmonate Biosynthesis; Fatty Acid Derivative Biosynthesis
Evidence in the reference record: computational

Summary (from the reference record of this pathway):
Jasmonic acid (JA), its cyclic precursors and derivatives are collectively referred to as jasmonates (JAs). Jasmonates are important intracellular regulators mediating diverse developmental processes, such as seed germination, flower and fruit development, leaf abscission, and senescence [PMID 11607536]. In addition, jasmonates induce plant defense responses against a group of pathogens [PMID 10066616] and mechanical or herbivorous insect-driven wounding [PMID 1594598]. JA biosynthesis starts with the conversion of linolenate to 12-oxo-phytodienoate (OPDA) in the chloroplast, by sequential actions of lipoxygenase (LOX), allene oxide synthase (AOS) and allene oxide cyclase (AOC). OPDA once formed in the chloroplast needs to be transported into the peroxisome where it is reduced by OPDA reductase to give rise to 3-oxo-2(cis-2'-pentenyl)-cyclopentane-1-octanoate (OPC8). OPC8, in its CoA form, is converted to JA by shortening six carbons from the octanoate side chain via three cycles of beta oxidation. The final steps of JA synthesis is catalyzed by three core enzymes of the beta-oxidation cycle, acyl-CoA oxidase (ACX), multifunctional protein containing 2-trans-enoyl-CoA hydratase and 3-hydroxyacyl-CoA dehydrogenase activities, and 3-ketoacyl-CoA thiolase (KAT). JA biosynthesis is regulated at the transcriptional level. Strong correlation of gene expression of the Arabidopsis OPR3 (At2g06050) with 13-LOX (At1g72520, At1g17420), AOC (At3g25780), AOS (At5g42650) and OPCL1 (At1g20510) was reported in [PMID 16963437].
